KDO(2)-lipid A biosynthesis in Gillisella taibaishanensis

Class: Glycolipid biosynthesis. Proteins placed by automatic annotation (unreviewed entries).

Other members. Genes: acpP (BJF91_04070, A0A1Q8ZZ82), BJF91_08475 (A0A1Q9A0T8)
